Iron-sulfur cluster biosynthesis in Sphaerotilus hippei

Class: Cofactor biosynthesis. Proteins placed by automatic annotation (unreviewed entries).

Member: cysteine desulfurase (EC 2.8.1.7). Genes: iscS (C7444_11411, A0A318GXK9), iscS (C7444_1229, A0A318H345)
  (sulfur carrier)-H + L-cysteine = (sulfur carrier)-SH + L-alanine [RHEA:43892]
